ORGLA02G0312200 targets (part 11 of 15)
Oryza glaberrima, PlantRegMap

Genes with the motif in their promoter, continued:
ORGLA06G0047000, ORGLA06G0047300, ORGLA06G0047500, ORGLA06G0047600, ORGLA06G0047700, ORGLA06G0048100, ORGLA06G0048200, ORGLA06G0048400, ORGLA06G0048500, ORGLA06G0048600, ORGLA06G0048700, ORGLA06G0049000, ORGLA06G0049200, ORGLA06G0049400, ORGLA06G0049600, ORGLA06G0049700, ORGLA06G0049800, ORGLA06G0049900, ORGLA06G0050200, ORGLA06G0050300, ORGLA06G0050600, ORGLA06G0050700, ORGLA06G0050900, ORGLA06G0051000, ORGLA06G0051100,
ORGLA06G0051600, ORGLA06G0051700, ORGLA06G0051800, ORGLA06G0051900, ORGLA06G0052000, ORGLA06G0052100, ORGLA06G0052200, ORGLA06G0052300, ORGLA06G0052400, ORGLA06G0052500, ORGLA06G0052600, ORGLA06G0053400, ORGLA06G0053700, ORGLA06G0053900, ORGLA06G0054300, ORGLA06G0055000, ORGLA06G0055100, ORGLA06G0055400, ORGLA06G0055500, ORGLA06G0055600, ORGLA06G0055700, ORGLA06G0056000, ORGLA06G0056100, ORGLA06G0056200, ORGLA06G0056300,
ORGLA06G0056500, ORGLA06G0056600, ORGLA06G0056700, ORGLA06G0056800, ORGLA06G0056900, ORGLA06G0057000, ORGLA06G0057500, ORGLA06G0057600, ORGLA06G0057700, ORGLA06G0057800, ORGLA06G0058000, ORGLA06G0058200, ORGLA06G0058400, ORGLA06G0058600, ORGLA06G0058700, ORGLA06G0058800, ORGLA06G0058900, ORGLA06G0059200, ORGLA06G0059400, ORGLA06G0059700, ORGLA06G0059800, ORGLA06G0060000, ORGLA06G0060200, ORGLA06G0060300, ORGLA06G0060500,
ORGLA06G0060700, ORGLA06G0061200, ORGLA06G0061300, ORGLA06G0061600, ORGLA06G0062000, ORGLA06G0062100, ORGLA06G0062200, ORGLA06G0062300, ORGLA06G0062400, ORGLA06G0062500, ORGLA06G0062700, ORGLA06G0063000, ORGLA06G0063100, ORGLA06G0063200, ORGLA06G0063300, ORGLA06G0063600, ORGLA06G0063700, ORGLA06G0064100, ORGLA06G0064300, ORGLA06G0064400, ORGLA06G0064500, ORGLA06G0064600, ORGLA06G0064700, ORGLA06G0064800, ORGLA06G0064900,
ORGLA06G0065000, ORGLA06G0065200, ORGLA06G0065300, ORGLA06G0065400, ORGLA06G0065600, ORGLA06G0065800, ORGLA06G0066000, ORGLA06G0066100, ORGLA06G0066400, ORGLA06G0066600, ORGLA06G0066800, ORGLA06G0067000, ORGLA06G0067100, ORGLA06G0067300, ORGLA06G0067400, ORGLA06G0067500, ORGLA06G0067700, ORGLA06G0067800, ORGLA06G0067900, ORGLA06G0068000, ORGLA06G0068100, ORGLA06G0068200, ORGLA06G0068500, ORGLA06G0068600, ORGLA06G0068700,
ORGLA06G0068800, ORGLA06G0068900, ORGLA06G0069100, ORGLA06G0069500, ORGLA06G0069600, ORGLA06G0069700, ORGLA06G0069800, ORGLA06G0069900, ORGLA06G0070100, ORGLA06G0070200, ORGLA06G0070300, ORGLA06G0070500, ORGLA06G0070600, ORGLA06G0070700, ORGLA06G0070900, ORGLA06G0071000, ORGLA06G0071200, ORGLA06G0071400, ORGLA06G0071500, ORGLA06G0071800, ORGLA06G0072300, ORGLA06G0072500, ORGLA06G0072600, ORGLA06G0072700, ORGLA06G0073100,
ORGLA06G0073200, ORGLA06G0073300, ORGLA06G0073400, ORGLA06G0073500, ORGLA06G0074000, ORGLA06G0074300, ORGLA06G0074500, ORGLA06G0074600, ORGLA06G0074800, ORGLA06G0074900, ORGLA06G0075000, ORGLA06G0075100, ORGLA06G0075200, ORGLA06G0075400, ORGLA06G0075500, ORGLA06G0075600, ORGLA06G0075700, ORGLA06G0075800, ORGLA06G0075900, ORGLA06G0076000, ORGLA06G0076200, ORGLA06G0076300, ORGLA06G0076400, ORGLA06G0076500, ORGLA06G0076700,
ORGLA06G0076800, ORGLA06G0077000, ORGLA06G0077400, ORGLA06G0077500, ORGLA06G0077700, ORGLA06G0077800, ORGLA06G0078300, ORGLA06G0078500, ORGLA06G0078600, ORGLA06G0078700, ORGLA06G0078800, ORGLA06G0079100, ORGLA06G0079400, ORGLA06G0079600, ORGLA06G0079700, ORGLA06G0079900, ORGLA06G0080300, ORGLA06G0080500, ORGLA06G0080600, ORGLA06G0081100, ORGLA06G0081300, ORGLA06G0081700, ORGLA06G0081800, ORGLA06G0082000, ORGLA06G0082100,
ORGLA06G0082200, ORGLA06G0082500, ORGLA06G0082600, ORGLA06G0082700, ORGLA06G0082900, ORGLA06G0083100, ORGLA06G0083200, ORGLA06G0083300, ORGLA06G0083400, ORGLA06G0083500, ORGLA06G0083600, ORGLA06G0083700, ORGLA06G0083800, ORGLA06G0084000, ORGLA06G0084100, ORGLA06G0084600, ORGLA06G0084700, ORGLA06G0084800, ORGLA06G0084900, ORGLA06G0085000, ORGLA06G0085100, ORGLA06G0085300, ORGLA06G0085400, ORGLA06G0085500, ORGLA06G0085700,
ORGLA06G0086100, ORGLA06G0086200, ORGLA06G0086800, ORGLA06G0086900, ORGLA06G0087300, ORGLA06G0087400, ORGLA06G0087500, ORGLA06G0087600, ORGLA06G0087700, ORGLA06G0087800, ORGLA06G0087900, ORGLA06G0088000, ORGLA06G0088100, ORGLA06G0088200, ORGLA06G0088300, ORGLA06G0088400, ORGLA06G0088500, ORGLA06G0088700, ORGLA06G0088800, ORGLA06G0088900, ORGLA06G0089000, ORGLA06G0089100, ORGLA06G0089200, ORGLA06G0089300, ORGLA06G0089600,
ORGLA06G0089700, ORGLA06G0089800, ORGLA06G0089900, ORGLA06G0090000, ORGLA06G0090200, ORGLA06G0090300, ORGLA06G0090400, ORGLA06G0090500, ORGLA06G0090600, ORGLA06G0090800, ORGLA06G0090900, ORGLA06G0091000, ORGLA06G0091300, ORGLA06G0091400, ORGLA06G0091500, ORGLA06G0091600, ORGLA06G0091900, ORGLA06G0092200, ORGLA06G0092400, ORGLA06G0092600, ORGLA06G0092700, ORGLA06G0092800, ORGLA06G0093000, ORGLA06G0093100, ORGLA06G0093500,
ORGLA06G0093600, ORGLA06G0093700, ORGLA06G0093800, ORGLA06G0093900, ORGLA06G0094000, ORGLA06G0094300, ORGLA06G0094700, ORGLA06G0094900, ORGLA06G0095100, ORGLA06G0095200, ORGLA06G0095300, ORGLA06G0095400, ORGLA06G0095500, ORGLA06G0095600, ORGLA06G0095900, ORGLA06G0096000, ORGLA06G0096100, ORGLA06G0096400, ORGLA06G0096500, ORGLA06G0096800, ORGLA06G0097300, ORGLA06G0097400, ORGLA06G0097800, ORGLA06G0097900, ORGLA06G0098000,
ORGLA06G0098200, ORGLA06G0098300, ORGLA06G0098600, ORGLA06G0098800, ORGLA06G0099100, ORGLA06G0099300, ORGLA06G0099400, ORGLA06G0099600, ORGLA06G0099700, ORGLA06G0099800, ORGLA06G0100600, ORGLA06G0100800, ORGLA06G0101500, ORGLA06G0101600, ORGLA06G0101700, ORGLA06G0101900, ORGLA06G0102000, ORGLA06G0102100, ORGLA06G0102200, ORGLA06G0102400, ORGLA06G0102500, ORGLA06G0102600, ORGLA06G0102800, ORGLA06G0102900, ORGLA06G0103000,
ORGLA06G0103100, ORGLA06G0103200, ORGLA06G0103300, ORGLA06G0103500, ORGLA06G0103600, ORGLA06G0103700, ORGLA06G0103800, ORGLA06G0103900, ORGLA06G0104000, ORGLA06G0104100, ORGLA06G0104300, ORGLA06G0104400, ORGLA06G0104500, ORGLA06G0104700, ORGLA06G0104800, ORGLA06G0105000, ORGLA06G0105100, ORGLA06G0105200, ORGLA06G0105500, ORGLA06G0105600, ORGLA06G0106000, ORGLA06G0106500, ORGLA06G0107200, ORGLA06G0107500, ORGLA06G0107800,
ORGLA06G0107900, ORGLA06G0108000, ORGLA06G0108100, ORGLA06G0108200, ORGLA06G0108400, ORGLA06G0108800, ORGLA06G0109100, ORGLA06G0109300, ORGLA06G0109400, ORGLA06G0109500, ORGLA06G0109700, ORGLA06G0109800, ORGLA06G0109900, ORGLA06G0110100, ORGLA06G0110400, ORGLA06G0110500, ORGLA06G0110900, ORGLA06G0111100, ORGLA06G0111200, ORGLA06G0111300, ORGLA06G0111600, ORGLA06G0111700, ORGLA06G0111900, ORGLA06G0112100, ORGLA06G0112200,
ORGLA06G0112300, ORGLA06G0112500, ORGLA06G0112700, ORGLA06G0112900, ORGLA06G0113000, ORGLA06G0114200, ORGLA06G0115200, ORGLA06G0115400, ORGLA06G0116200, ORGLA06G0116300, ORGLA06G0116800, ORGLA06G0117000, ORGLA06G0117100, ORGLA06G0117500, ORGLA06G0117600, ORGLA06G0117800, ORGLA06G0117900, ORGLA06G0118000, ORGLA06G0118100, ORGLA06G0118200, ORGLA06G0118300, ORGLA06G0118400, ORGLA06G0118500, ORGLA06G0118600, ORGLA06G0118800,
ORGLA06G0118900, ORGLA06G0119300, ORGLA06G0120000, ORGLA06G0120100, ORGLA06G0120200, ORGLA06G0120400, ORGLA06G0120500, ORGLA06G0120800, ORGLA06G0121000, ORGLA06G0121500, ORGLA06G0121600, ORGLA06G0121800, ORGLA06G0122000, ORGLA06G0122100, ORGLA06G0122200, ORGLA06G0122400, ORGLA06G0122500, ORGLA06G0122600, ORGLA06G0123500, ORGLA06G0123700, ORGLA06G0123900, ORGLA06G0124200, ORGLA06G0124400, ORGLA06G0124600, ORGLA06G0124800,
ORGLA06G0124900, ORGLA06G0125000, ORGLA06G0125400, ORGLA06G0126100, ORGLA06G0126200, ORGLA06G0126500, ORGLA06G0126900, ORGLA06G0127000, ORGLA06G0127200, ORGLA06G0127400, ORGLA06G0127600, ORGLA06G0127700, ORGLA06G0128000, ORGLA06G0128300, ORGLA06G0128400, ORGLA06G0128800, ORGLA06G0129000, ORGLA06G0129100, ORGLA06G0129700, ORGLA06G0130200, ORGLA06G0130600, ORGLA06G0131000, ORGLA06G0131100, ORGLA06G0131300, ORGLA06G0131400,
ORGLA06G0131600, ORGLA06G0131700, ORGLA06G0131900, ORGLA06G0132500, ORGLA06G0132800, ORGLA06G0132900, ORGLA06G0133000, ORGLA06G0133200, ORGLA06G0133400, ORGLA06G0134000, ORGLA06G0134200, ORGLA06G0134400, ORGLA06G0134500, ORGLA06G0134700, ORGLA06G0134800, ORGLA06G0134900, ORGLA06G0135300, ORGLA06G0135400, ORGLA06G0135500, ORGLA06G0135600, ORGLA06G0135800, ORGLA06G0135900, ORGLA06G0136100, ORGLA06G0136700, ORGLA06G0136800,
ORGLA06G0137100, ORGLA06G0137400, ORGLA06G0138500, ORGLA06G0138700, ORGLA06G0138900, ORGLA06G0139200, ORGLA06G0139400, ORGLA06G0139500, ORGLA06G0139600, ORGLA06G0139700, ORGLA06G0139900, ORGLA06G0140000, ORGLA06G0140300, ORGLA06G0140400, ORGLA06G0140700, ORGLA06G0140800, ORGLA06G0140900, ORGLA06G0141900, ORGLA06G0142000, ORGLA06G0142200, ORGLA06G0142600, ORGLA06G0142900, ORGLA06G0143000, ORGLA06G0143100, ORGLA06G0143400,
ORGLA06G0144300, ORGLA06G0144400, ORGLA06G0144500, ORGLA06G0144800, ORGLA06G0145000, ORGLA06G0145200, ORGLA06G0145300, ORGLA06G0145400, ORGLA06G0145500, ORGLA06G0145600, ORGLA06G0145700, ORGLA06G0145900, ORGLA06G0146000, ORGLA06G0146300, ORGLA06G0146800, ORGLA06G0146900, ORGLA06G0147000, ORGLA06G0147100, ORGLA06G0147400, ORGLA06G0147500, ORGLA06G0147800, ORGLA06G0148200, ORGLA06G0148700, ORGLA06G0149000, ORGLA06G0149100,
ORGLA06G0149400, ORGLA06G0149800, ORGLA06G0150200, ORGLA06G0150400, ORGLA06G0150600, ORGLA06G0150700, ORGLA06G0150800, ORGLA06G0151200, ORGLA06G0151300, ORGLA06G0151600, ORGLA06G0151700, ORGLA06G0151800, ORGLA06G0152000, ORGLA06G0152100, ORGLA06G0152200, ORGLA06G0152300, ORGLA06G0152400, ORGLA06G0152500, ORGLA06G0152600, ORGLA06G0152700, ORGLA06G0152800, ORGLA06G0153000, ORGLA06G0153400, ORGLA06G0153500, ORGLA06G0153600,
ORGLA06G0153700, ORGLA06G0154000, ORGLA06G0154300, ORGLA06G0154400, ORGLA06G0154700, ORGLA06G0154800, ORGLA06G0154900, ORGLA06G0155300, ORGLA06G0155500, ORGLA06G0155600, ORGLA06G0155700, ORGLA06G0155800, ORGLA06G0156200, ORGLA06G0156300, ORGLA06G0156400, ORGLA06G0156500, ORGLA06G0156600, ORGLA06G0156700, ORGLA06G0156800, ORGLA06G0156900, ORGLA06G0157200, ORGLA06G0157300, ORGLA06G0157400, ORGLA06G0157500, ORGLA06G0157800,
ORGLA06G0157900, ORGLA06G0158000, ORGLA06G0158100, ORGLA06G0158200, ORGLA06G0158500, ORGLA06G0158600, ORGLA06G0158800, ORGLA06G0158900, ORGLA06G0159000, ORGLA06G0159100, ORGLA06G0159200, ORGLA06G0159500, ORGLA06G0160300, ORGLA06G0160400, ORGLA06G0160700, ORGLA06G0161500, ORGLA06G0161700, ORGLA06G0161800, ORGLA06G0162000, ORGLA06G0162200, ORGLA06G0162300, ORGLA06G0162400, ORGLA06G0163400, ORGLA06G0163500, ORGLA06G0163600,
ORGLA06G0163700, ORGLA06G0163800, ORGLA06G0164000, ORGLA06G0164300, ORGLA06G0164500, ORGLA06G0164800, ORGLA06G0165000, ORGLA06G0165500, ORGLA06G0165600, ORGLA06G0165700, ORGLA06G0165800, ORGLA06G0165900, ORGLA06G0166000, ORGLA06G0166100, ORGLA06G0166200, ORGLA06G0166300, ORGLA06G0166400, ORGLA06G0166500, ORGLA06G0166600, ORGLA06G0166700, ORGLA06G0166800, ORGLA06G0166900, ORGLA06G0167000, ORGLA06G0167200, ORGLA06G0167400,
ORGLA06G0167500, ORGLA06G0167600, ORGLA06G0167700, ORGLA06G0167800, ORGLA06G0168300, ORGLA06G0168400, ORGLA06G0168500, ORGLA06G0168600, ORGLA06G0169100, ORGLA06G0169200, ORGLA06G0169300, ORGLA06G0169500, ORGLA06G0169600, ORGLA06G0169700, ORGLA06G0169800, ORGLA06G0170000, ORGLA06G0170100, ORGLA06G0170200, ORGLA06G0170400, ORGLA06G0170600, ORGLA06G0170700, ORGLA06G0171000, ORGLA06G0171200, ORGLA06G0171600, ORGLA06G0171700,
ORGLA06G0171800, ORGLA06G0171900, ORGLA06G0172000, ORGLA06G0172500, ORGLA06G0172700, ORGLA06G0173400, ORGLA06G0174100, ORGLA06G0174200, ORGLA06G0174300, ORGLA06G0174400, ORGLA06G0174500, ORGLA06G0174600, ORGLA06G0174800, ORGLA06G0175100, ORGLA06G0175400, ORGLA06G0175600, ORGLA06G0175700, ORGLA06G0175800, ORGLA06G0175900, ORGLA06G0176000, ORGLA06G0176100, ORGLA06G0176300, ORGLA06G0176400, ORGLA06G0176700, ORGLA06G0176900,
ORGLA06G0177100, ORGLA06G0177200, ORGLA06G0177300, ORGLA06G0177400, ORGLA06G0177500, ORGLA06G0177700, ORGLA06G0177800, ORGLA06G0177900, ORGLA06G0178000, ORGLA06G0178100, ORGLA06G0178200, ORGLA06G0178500, ORGLA06G0178600, ORGLA06G0179000, ORGLA06G0179100, ORGLA06G0179400, ORGLA06G0179500, ORGLA06G0179700, ORGLA06G0179800, ORGLA06G0179900, ORGLA06G0180000, ORGLA06G0180200, ORGLA06G0180300, ORGLA06G0180600, ORGLA06G0180700,
ORGLA06G0180900, ORGLA06G0181100, ORGLA06G0181200, ORGLA06G0181400, ORGLA06G0181700, ORGLA06G0181800, ORGLA06G0181900, ORGLA06G0182000, ORGLA06G0182200, ORGLA06G0182300, ORGLA06G0182400, ORGLA06G0182600, ORGLA06G0182900, ORGLA06G0183100, ORGLA06G0183200, ORGLA06G0183400, ORGLA06G0183500, ORGLA06G0183600, ORGLA06G0183700, ORGLA06G0183800, ORGLA06G0183900, ORGLA06G0184100, ORGLA06G0184300, ORGLA06G0184600, ORGLA06G0184700,
ORGLA06G0184800, ORGLA06G0185100, ORGLA06G0185200, ORGLA06G0185400, ORGLA06G0185700, ORGLA06G0186100, ORGLA06G0186200, ORGLA06G0186600, ORGLA06G0186800, ORGLA06G0187000, ORGLA06G0187100, ORGLA06G0187200, ORGLA06G0187400, ORGLA06G0187600, ORGLA06G0187700, ORGLA06G0187800, ORGLA06G0188300, ORGLA06G0188400, ORGLA06G0188600, ORGLA06G0188700, ORGLA06G0189000, ORGLA06G0189400, ORGLA06G0189500, ORGLA06G0189600, ORGLA06G0189700,
ORGLA06G0189800, ORGLA06G0189900, ORGLA06G0190000, ORGLA06G0190100, ORGLA06G0190600, ORGLA06G0190700, ORGLA06G0190800, ORGLA06G0191000, ORGLA06G0191300, ORGLA06G0191400, ORGLA06G0191500, ORGLA06G0191600, ORGLA06G0191700, ORGLA06G0191900, ORGLA06G0192000, ORGLA06G0192200, ORGLA06G0192300, ORGLA06G0192400, ORGLA06G0192500, ORGLA06G0192600, ORGLA06G0192900, ORGLA06G0193000, ORGLA06G0193100, ORGLA06G0193200, ORGLA06G0193300,
ORGLA06G0193500, ORGLA06G0194300, ORGLA06G0194500, ORGLA06G0194800, ORGLA06G0195100, ORGLA06G0195200, ORGLA06G0195300, ORGLA06G0195400, ORGLA06G0195500, ORGLA06G0195600, ORGLA06G0195700, ORGLA06G0195900, ORGLA06G0196100, ORGLA06G0196200, ORGLA06G0196300, ORGLA06G0196500, ORGLA06G0196600, ORGLA06G0196800, ORGLA06G0196900, ORGLA06G0197000, ORGLA06G0197100, ORGLA06G0197300, ORGLA06G0197400, ORGLA06G0197500, ORGLA06G0197800,
ORGLA06G0198000, ORGLA06G0198100, ORGLA06G0198200, ORGLA06G0198700, ORGLA06G0198800, ORGLA06G0199400, ORGLA06G0199500, ORGLA06G0199600, ORGLA06G0199900, ORGLA06G0200100, ORGLA06G0200200, ORGLA06G0200300, ORGLA06G0200400, ORGLA06G0200500, ORGLA06G0200600, ORGLA06G0200700, ORGLA06G0200900, ORGLA06G0201000, ORGLA06G0201200, ORGLA06G0201500, ORGLA06G0201600, ORGLA06G0201800, ORGLA06G0201900, ORGLA06G0202000, ORGLA06G0202100,
ORGLA06G0202200, ORGLA06G0202400, ORGLA06G0202600, ORGLA06G0202700, ORGLA06G0203500, ORGLA06G0203700, ORGLA06G0203900, ORGLA06G0204000, ORGLA06G0204300, ORGLA06G0204600, ORGLA06G0204800, ORGLA06G0204900, ORGLA06G0205100, ORGLA06G0205200, ORGLA06G0205300, ORGLA06G0205400, ORGLA06G0205500, ORGLA06G0205700, ORGLA06G0206300, ORGLA06G0207500, ORGLA06G0207600, ORGLA06G0207900, ORGLA06G0208000, ORGLA06G0208300, ORGLA06G0208600,
ORGLA06G0208700, ORGLA06G0208900, ORGLA06G0209000, ORGLA06G0209100, ORGLA06G0209200, ORGLA06G0209300, ORGLA06G0209400, ORGLA06G0209600, ORGLA06G0209700, ORGLA06G0209800, ORGLA06G0210000, ORGLA06G0210100, ORGLA06G0210300, ORGLA06G0210500, ORGLA06G0210600, ORGLA06G0210700, ORGLA06G0210800, ORGLA06G0211000, ORGLA06G0211200, ORGLA06G0211300, ORGLA06G0211400, ORGLA06G0212000, ORGLA06G0212100, ORGLA06G0212200, ORGLA06G0212300,
ORGLA06G0212400, ORGLA06G0212500, ORGLA06G0212900, ORGLA06G0213000, ORGLA06G0213100, ORGLA06G0213800, ORGLA06G0213900, ORGLA06G0214200, ORGLA06G0214300, ORGLA06G0214500, ORGLA06G0214800, ORGLA06G0214900, ORGLA06G0215000, ORGLA06G0215100, ORGLA06G0215300, ORGLA06G0215500, ORGLA06G0215600, ORGLA06G0216100, ORGLA06G0216500, ORGLA06G0216600, ORGLA06G0216700, ORGLA06G0216800, ORGLA06G0216900, ORGLA06G0217100, ORGLA06G0217200,
ORGLA06G0217300, ORGLA06G0217400, ORGLA06G0217500, ORGLA06G0217700, ORGLA06G0218000, ORGLA06G0218100, ORGLA06G0218200, ORGLA06G0218300, ORGLA06G0218600, ORGLA06G0218700, ORGLA06G0218800, ORGLA06G0219000, ORGLA06G0219100, ORGLA06G0219200, ORGLA06G0219400, ORGLA06G0219500, ORGLA06G0219700, ORGLA06G0219800, ORGLA06G0220000, ORGLA06G0220200, ORGLA06G0220500, ORGLA06G0220700, ORGLA06G0220800, ORGLA06G0221200, ORGLA06G0221300,
ORGLA06G0221500, ORGLA06G0221700, ORGLA06G0221800, ORGLA06G0221900, ORGLA06G0222000, ORGLA06G0222100, ORGLA06G0222400, ORGLA06G0222500, ORGLA06G0222800, ORGLA06G0222900, ORGLA06G0223000, ORGLA06G0223400, ORGLA06G0223500, ORGLA06G0223600, ORGLA06G0223700, ORGLA06G0223800, ORGLA06G0223900, ORGLA06G0224000, ORGLA06G0224200, ORGLA06G0224400, ORGLA06G0225000, ORGLA06G0225200, ORGLA06G0225900, ORGLA06G0226000, ORGLA06G0226200,
ORGLA06G0226300, ORGLA06G0226400, ORGLA06G0226500, ORGLA06G0226700, ORGLA06G0226900, ORGLA06G0227000, ORGLA06G0227100, ORGLA06G0227300, ORGLA06G0227400, ORGLA06G0227500, ORGLA06G0227600, ORGLA06G0228000, ORGLA06G0228100, ORGLA06G0228300, ORGLA06G0228400, ORGLA06G0228500, ORGLA06G0228600, ORGLA06G0228700, ORGLA06G0228800, ORGLA06G0228900, ORGLA06G0229000, ORGLA06G0229100, ORGLA06G0229200, ORGLA06G0229400, ORGLA06G0229500,
ORGLA06G0229700, ORGLA06G0229800, ORGLA06G0230100, ORGLA06G0230200, ORGLA06G0230300, ORGLA06G0230400, ORGLA06G0230500, ORGLA06G0230600, ORGLA06G0230800, ORGLA06G0230900, ORGLA06G0231000, ORGLA06G0231100, ORGLA06G0231200, ORGLA06G0231400, ORGLA06G0231500, ORGLA06G0231600, ORGLA06G0231700, ORGLA06G0231800, ORGLA06G0231900, ORGLA06G0232000, ORGLA06G0232100, ORGLA06G0232400, ORGLA06G0232500, ORGLA06G0232600, ORGLA06G0232700,
ORGLA06G0232900, ORGLA06G0233000, ORGLA06G0233600, ORGLA06G0233900, ORGLA06G0234000, ORGLA06G0234100, ORGLA06G0234200, ORGLA06G0234400, ORGLA06G0234500, ORGLA06G0234600, ORGLA06G0235000, ORGLA06G0235100, ORGLA06G0235200, ORGLA06G0235400, ORGLA06G0235500, ORGLA06G0235600, ORGLA06G0235800, ORGLA06G0236100, ORGLA06G0236200, ORGLA06G0236400, ORGLA06G0236600, ORGLA06G0236700, ORGLA06G0236800, ORGLA06G0237400, ORGLA06G0237500,
ORGLA06G0237700, ORGLA06G0237900, ORGLA06G0238500, ORGLA06G0238600, ORGLA06G0238700, ORGLA06G0239100, ORGLA06G0239400, ORGLA06G0239500, ORGLA06G0239600, ORGLA06G0240400, ORGLA06G0240700, ORGLA06G0240900, ORGLA06G0241100, ORGLA06G0241500, ORGLA06G0241700, ORGLA06G0242200, ORGLA06G0242400, ORGLA06G0242700, ORGLA06G0242800, ORGLA06G0243700, ORGLA06G0243800, ORGLA06G0243900, ORGLA06G0244800, ORGLA06G0245500, ORGLA06G0245700,
ORGLA06G0245900, ORGLA06G0246300, ORGLA06G0247800, ORGLA06G0248000, ORGLA06G0248600, ORGLA06G0248700, ORGLA06G0249300, ORGLA06G0249400, ORGLA06G0250200, ORGLA06G0250400, ORGLA06G0250500, ORGLA06G0251100, ORGLA06G0251400, ORGLA06G0251700, ORGLA06G0251800, ORGLA06G0252000, ORGLA06G0252400, ORGLA06G0252500, ORGLA06G0252900, ORGLA06G0253000, ORGLA06G0253100, ORGLA06G0253400, ORGLA06G0253700, ORGLA06G0254000, ORGLA06G0254400,
ORGLA06G0254800, ORGLA06G0254900, ORGLA06G0255200, ORGLA06G0255600, ORGLA06G0255900, ORGLA06G0256200, ORGLA06G0256300, ORGLA06G0256500, ORGLA06G0257000, ORGLA06G0257400, ORGLA06G0257500, ORGLA06G0257600, ORGLA06G0258000, ORGLA06G0258100, ORGLA06G0264100, ORGLA06G0264700, ORGLA06G0264800, ORGLA06G0265200, ORGLA06G0265300, ORGLA06G0265400, ORGLA06G0265500, ORGLA06G0265600, ORGLA06G0265700, ORGLA06G0265800, ORGLA06G0272200,
ORGLA06G0272500, ORGLA06G0272700, ORGLA06G0272800, ORGLA06G0272900, ORGLA06G0273000, ORGLA06G0273100, ORGLA06G0273500, ORGLA06G0273600, ORGLA06G0274100, ORGLA06G0274500, ORGLA06G0274700, ORGLA06G0274800, ORGLA06G0274900, ORGLA06G0275000, ORGLA06G0275900, ORGLA06G0276200, ORGLA06G0276500, ORGLA06G0276700, ORGLA06G0276800, ORGLA06G0276900, ORGLA06G0277200, ORGLA06G0277300, ORGLA06G0277800, ORGLA06G0277900, ORGLA06G0278000,
ORGLA06G0278800, ORGLA06G0278900, ORGLA06G0279000, ORGLA06G0279200, ORGLA06G0279700, ORGLA06G0280100, ORGLA06G0280200, ORGLA06G0280500, ORGLA06G0280800, ORGLA06G0281400, ORGLA06G0281600, ORGLA06G0281800, ORGLA06G0281900, ORGLA06G0282200, ORGLA06G0282300, ORGLA06G0282400, ORGLA06G0282900, ORGLA06G0283100, ORGLA06G0283200, ORGLA06G0284200, ORGLA06G0284500, ORGLA06G0284700, ORGLA06G0284800, ORGLA06G0284900, ORGLA06G0285700,
ORGLA06G0285800, ORGLA06G0285900, ORGLA06G0286200, ORGLA06G0286300, ORGLA06G0286400, ORGLA06G0286500, ORGLA06G0286600, ORGLA06G0286800, ORGLA06G0286900, ORGLA06G0287000, ORGLA06G0287100, ORGLA06G0287200, ORGLA06G0287300, ORGLA06G0287400, ORGLA06G0287700, ORGLA06G0288000, ORGLA06G0288100, ORGLA06G0288200, ORGLA06G0288300, ORGLA06G0288400, ORGLA06G0288500, ORGLA06G0288800, ORGLA06G0288900, ORGLA06G0289000, ORGLA06G0289100,
ORGLA06G0289200, ORGLA06G0289300, ORGLA06G0289500, ORGLA06G0289900, ORGLA06G0290000, ORGLA06G0290100, ORGLA06G0290300, ORGLA06G0290400, ORGLA06G0291000, ORGLA06G0291300, ORGLA06G0291500, ORGLA06G0291900, ORGLA06G0292100, ORGLA06G0292200, ORGLA06G0292400, ORGLA06G0292600, ORGLA06G0292900, ORGLA06G0293000, ORGLA06G0293100, ORGLA06G0293700, ORGLA06G0293800, ORGLA06G0293900, ORGLA06G0294300, ORGLA06G0294600, ORGLA06G0294700,
ORGLA06G0294800, ORGLA06G0294900, ORGLA06G0295100, ORGLA06G0295300, ORGLA06G0295600, ORGLA06G0295800, ORGLA06G0296100, ORGLA06G0296300, ORGLA06G0296600, ORGLA06G0296800, ORGLA06G0297100, ORGLA06G0297300, ORGLA06G0297400, ORGLA06G0297600, ORGLA06G0297800, ORGLA06G0298000, ORGLA06G0298400, ORGLA06G0298500, ORGLA06G0298600, ORGLA06G0299000, ORGLA06G0299500, ORGLA06G0300100, ORGLA06G0300800, ORGLA06G0301000, ORGLA06G0301600,
ORGLA06G0301700, ORGLA06G0302100, ORGLA07G0000100, ORGLA07G0000200, ORGLA07G0000700, ORGLA07G0000900, ORGLA07G0001000, ORGLA07G0001100, ORGLA07G0001200, ORGLA07G0001300, ORGLA07G0001600, ORGLA07G0001800, ORGLA07G0002000, ORGLA07G0002200, ORGLA07G0002300, ORGLA07G0002400, ORGLA07G0002600, ORGLA07G0003000, ORGLA07G0003100, ORGLA07G0003200, ORGLA07G0003300, ORGLA07G0003500, ORGLA07G0003600, ORGLA07G0004100, ORGLA07G0004300,
ORGLA07G0004600, ORGLA07G0004800, ORGLA07G0004900, ORGLA07G0005400, ORGLA07G0005500, ORGLA07G0005600, ORGLA07G0005700, ORGLA07G0005800, ORGLA07G0006000, ORGLA07G0006200, ORGLA07G0006400, ORGLA07G0006500, ORGLA07G0006600, ORGLA07G0006700, ORGLA07G0006800, ORGLA07G0006900, ORGLA07G0007300, ORGLA07G0007400, ORGLA07G0007500, ORGLA07G0007600, ORGLA07G0007700, ORGLA07G0007800, ORGLA07G0007900, ORGLA07G0008000, ORGLA07G0008200,
ORGLA07G0008300, ORGLA07G0008400, ORGLA07G0008500, ORGLA07G0008600, ORGLA07G0008700, ORGLA07G0008900, ORGLA07G0009000, ORGLA07G0009100, ORGLA07G0009300, ORGLA07G0009400, ORGLA07G0009600, ORGLA07G0009700, ORGLA07G0010600, ORGLA07G0010700, ORGLA07G0010800, ORGLA07G0011100, ORGLA07G0011400, ORGLA07G0011700, ORGLA07G0011800, ORGLA07G0011900, ORGLA07G0012000, ORGLA07G0012200, ORGLA07G0012700, ORGLA07G0012900, ORGLA07G0013100,
ORGLA07G0013300, ORGLA07G0014800, ORGLA07G0014900, ORGLA07G0015000, ORGLA07G0015100, ORGLA07G0015200, ORGLA07G0015600, ORGLA07G0015800, ORGLA07G0015900, ORGLA07G0016100, ORGLA07G0016300, ORGLA07G0016400, ORGLA07G0016500, ORGLA07G0016600, ORGLA07G0016700, ORGLA07G0016800, ORGLA07G0016900, ORGLA07G0017000, ORGLA07G0017100, ORGLA07G0017200, ORGLA07G0017700, ORGLA07G0019200, ORGLA07G0019300, ORGLA07G0019500, ORGLA07G0019600,
ORGLA07G0019700, ORGLA07G0019900, ORGLA07G0020000, ORGLA07G0020100, ORGLA07G0020300, ORGLA07G0020400, ORGLA07G0020500, ORGLA07G0020600, ORGLA07G0020800, ORGLA07G0021600, ORGLA07G0021700, ORGLA07G0021800, ORGLA07G0022300, ORGLA07G0022400, ORGLA07G0023300, ORGLA07G0023400, ORGLA07G0023500, ORGLA07G0023600, ORGLA07G0023900, ORGLA07G0024000, ORGLA07G0024200, ORGLA07G0024300, ORGLA07G0024400, ORGLA07G0024500, ORGLA07G0024600,
ORGLA07G0024800, ORGLA07G0025000, ORGLA07G0025100, ORGLA07G0025300, ORGLA07G0025700, ORGLA07G0025800, ORGLA07G0025900, ORGLA07G0026400, ORGLA07G0026500, ORGLA07G0026600, ORGLA07G0027000, ORGLA07G0027200, ORGLA07G0027300, ORGLA07G0027400, ORGLA07G0027500, ORGLA07G0027900, ORGLA07G0028300, ORGLA07G0028400, ORGLA07G0028500, ORGLA07G0028700, ORGLA07G0028800, ORGLA07G0028900, ORGLA07G0029000, ORGLA07G0029100, ORGLA07G0029200,
ORGLA07G0029400, ORGLA07G0029500, ORGLA07G0029600, ORGLA07G0029700, ORGLA07G0029800, ORGLA07G0029900, ORGLA07G0030000, ORGLA07G0030100, ORGLA07G0030200, ORGLA07G0030500, ORGLA07G0030700, ORGLA07G0030800, ORGLA07G0030900, ORGLA07G0031000, ORGLA07G0031300, ORGLA07G0031500, ORGLA07G0031600, ORGLA07G0031700, ORGLA07G0032000, ORGLA07G0032200, ORGLA07G0032300, ORGLA07G0032400, ORGLA07G0032600, ORGLA07G0032700, ORGLA07G0032800,
ORGLA07G0032900, ORGLA07G0033000, ORGLA07G0033100, ORGLA07G0033200, ORGLA07G0033300, ORGLA07G0033400, ORGLA07G0033500, ORGLA07G0033700, ORGLA07G0033800, ORGLA07G0034000, ORGLA07G0034300, ORGLA07G0034500, ORGLA07G0034800, ORGLA07G0034900, ORGLA07G0035000, ORGLA07G0035100, ORGLA07G0035300, ORGLA07G0035400, ORGLA07G0035500, ORGLA07G0035800, ORGLA07G0035900, ORGLA07G0036000, ORGLA07G0036400, ORGLA07G0036500, ORGLA07G0036700,
ORGLA07G0036900, ORGLA07G0037000, ORGLA07G0037200, ORGLA07G0037500, ORGLA07G0037600, ORGLA07G0037700, ORGLA07G0037800, ORGLA07G0037900, ORGLA07G0038000, ORGLA07G0038200, ORGLA07G0038500, ORGLA07G0038600, ORGLA07G0038700, ORGLA07G0038800, ORGLA07G0038900, ORGLA07G0039000, ORGLA07G0039300, ORGLA07G0039400, ORGLA07G0039600, ORGLA07G0039900, ORGLA07G0040000, ORGLA07G0040100, ORGLA07G0040200, ORGLA07G0040300, ORGLA07G0040400,
ORGLA07G0040500, ORGLA07G0040700, ORGLA07G0040800, ORGLA07G0041000, ORGLA07G0041100, ORGLA07G0041200, ORGLA07G0041300, ORGLA07G0041400, ORGLA07G0041600, ORGLA07G0041700, ORGLA07G0041900, ORGLA07G0042000, ORGLA07G0042100, ORGLA07G0042200, ORGLA07G0042300, ORGLA07G0042400, ORGLA07G0042500, ORGLA07G0042600, ORGLA07G0042700, ORGLA07G0042800, ORGLA07G0042900, ORGLA07G0043100, ORGLA07G0043300, ORGLA07G0043500, ORGLA07G0043600,
ORGLA07G0043700, ORGLA07G0043800, ORGLA07G0044000, ORGLA07G0044100, ORGLA07G0044200, ORGLA07G0044300, ORGLA07G0044400, ORGLA07G0044500, ORGLA07G0044700, ORGLA07G0045100, ORGLA07G0045300, ORGLA07G0045600, ORGLA07G0045900, ORGLA07G0046000, ORGLA07G0046100, ORGLA07G0046400, ORGLA07G0046600, ORGLA07G0047000, ORGLA07G0047100, ORGLA07G0047200, ORGLA07G0047300, ORGLA07G0047400, ORGLA07G0047500, ORGLA07G0047700, ORGLA07G0047900
